Entner-Doudoroff pathway in Pseudomonas azotoformans

Class: Carbohydrate metabolism. Proteins placed by automatic annotation (unreviewed entries).

Member: phosphogluconate dehydratase (EC 4.2.1.12). Genes: edd (BLL37_01220, A0A1V2JQX2)
  6-phospho-D-gluconate = 2-dehydro-3-deoxy-6-phospho-D-gluconate + H2O [RHEA:17277]
